MapMan bin: RNA biosynthesis > RNA polymerase II-dependent transcription > transcription co-activation > SAGA complex > SPT recruitment module > component ADA1
Species: Ananas comosus
Database: MapMan bin assignment (PLAZA 5.0)
Identifier: 15.3.4.3.3.2
Parent bin: RNA biosynthesis > RNA polymerase II-dependent transcription > transcription co-activation > SAGA complex > SPT recruitment module

Genes assigned to this bin (3):
- Aco004909
- LOC109706500 (uncharacterized LOC109706500)
- LOC109720586 (uncharacterized LOC109720586)
